Organism: Bradyrhizobium rifense. Proteins placed by automatic annotation (unreviewed entries).

Sub-pathway: 2-oxobutanoate from pyruvate
Step 1 of 3: (R)-citramalate synthase (EC 2.3.3.21). Genes: FXB40_06365 (A0A5D3KNQ0)
  pyruvate + acetyl-CoA + H2O = (3R)-citramalate + CoA + H(+) [RHEA:19045]

Sub-pathway: L-isoleucine from 2-oxobutanoate
Step 1 of 4: acetolactate synthase (EC 2.2.1.6). Genes: FXB40_44150 (A0A5D3K1R6), ilvN (FXB40_44160, A0A5D3K2W5)
  2 pyruvate + H(+) = (2S)-2-acetolactate + CO2 [RHEA:25249]
Step 2 of 4: ketol-acid reductoisomerase (NADP(+)) (EC 1.1.1.86); ketol-acid reductoisomerase [NAD(P)(+)] (EC 1.1.1.383). Genes: ilvC (FXB40_44185, A0A5D3JZD5)
  (2R)-2,3-dihydroxy-3-methylbutanoate + NADP(+) = (2S)-2-acetolactate + NADPH + H(+) [RHEA:22068]
  (2R,3R)-2,3-dihydroxy-3-methylpentanoate + NADP(+) = (S)-2-ethyl-2-hydroxy-3-oxobutanoate + NADPH + H(+) [RHEA:13493]
Step 3 of 4: dihydroxy-acid dehydratase (EC 4.2.1.9). Genes: ilvD (FXB40_34335, A0A5D3K6A5), ilvD (FXB40_41045, A0A5D3KC53), ilvD (FXB40_13545, A0A5D3KJI8)
  (2R,3R)-2,3-dihydroxy-3-methylpentanoate = (S)-3-methyl-2-oxopentanoate + H2O [RHEA:27694]
  (2R)-2,3-dihydroxy-3-methylbutanoate = 3-methyl-2-oxobutanoate + H2O [RHEA:24809]
Step 4 of 4: branched-chain-amino-acid transaminase (EC 2.6.1.42). Genes: FXB40_39415 (A0A5D3JZX0)
  L-isoleucine + 2-oxoglutarate = (S)-3-methyl-2-oxopentanoate + L-glutamate [RHEA:24801]
  L-valine + 2-oxoglutarate = 3-methyl-2-oxobutanoate + L-glutamate [RHEA:24813]
  L-leucine + 2-oxoglutarate = 4-methyl-2-oxopentanoate + L-glutamate [RHEA:18321]

Pathway: L-isoleucine biosynthesis (amino-acid biosynthesis) in Bradyrhizobium rifense.
